Organism: Limimaricola pyoseonensis. Proteins placed by automatic annotation (unreviewed entries).

Sub-pathway: CDP-diacylglycerol from sn-glycerol 3-phosphate
Step 1 of 3: glycerol-3-phosphate 1-O-acyltransferase (EC 2.3.1.15). Genes: SAMN04488567_1361 (A0A1G7C4Z5)
  sn-glycerol 3-phosphate + an acyl-CoA = a 1-acyl-sn-glycero-3-phosphate + CoA [RHEA:15325]
Step 3 of 3: phosphatidate cytidylyltransferase (EC 2.7.7.41). Genes: SAMN04488567_0823 (A0A1G7A5T2)
  a 1,2-diacyl-sn-glycero-3-phosphate + CTP + H(+) = a CDP-1,2-diacyl-sn-glycerol + diphosphate [RHEA:16229]

Pathway: CDP-diacylglycerol biosynthesis (phospholipid metabolism) in Limimaricola pyoseonensis.
